# Nucleotide excision repair - Haloterrigena salifodinae
KEGG pathway hsal03420
Organism: Haloterrigena salifodinae (Prokaryotes > Archaea > Methanobacteriota > Haloterrigena)
Genes are placed on KEGG's reference pathway by orthology. The organism may not use every step.
Class: Genetic Information Processing > Replication and repair

Nucleotide excision repair (NER) is a mechanism to recognize and repair bulky DNA damage caused by compounds, environmental carcinogens, and exposure to UV-light. In humans hereditary defects in the NER pathway are linked to at least three diseases: xeroderma pigmentosum (XP), Cockayne syndrome (CS), and trichothiodystrophy (TTD). The repair of damaged DNA involves at least 30 polypeptides within two different sub-pathways of NER known as transcription-coupled repair (TCR-NER) and global genome repair (GGR-NER). TCR refers to the expedited repair of lesions located in the actively transcribed strand of genes by RNA polymerase II (RNAP II). In GGR-NER the first step of damage recognition involves XPC-hHR23B complex together with XPE complex (in prokaryotes, uvrAB complex). The following steps of GGR-NER and TCR-NER are similar.

Genes
* uvrA (JMJ58_12945): excinuclease ABC subunit UvrA [K03701]
* uvrB (JMJ58_09785): excinuclease ABC subunit UvrB [K03702]
* JMJ58_10140: excinuclease ABC subunit C [K03703]
* JMJ58_03660: ATP-dependent helicase [K03657; EC 5.6.2.4]
* JMJ58_05295: ATP-dependent helicase [K03657; EC 5.6.2.4]
* JMJ58_12125: ATP-dependent helicase [K03657; EC 5.6.2.4]
* ligA (JMJ58_10105): NAD-dependent DNA ligase LigA [K01972; EC 6.5.1.2]
* JMJ58_21855: DEAD/DEAH box helicase [K10843; EC 5.6.2.4]
* JMJ58_07495: ATP-dependent DNA helicase [K10844; EC 5.6.2.3]
* JMJ58_09405: ATP-dependent DNA helicase [K10844; EC 5.6.2.3]
* JMJ58_07105: single-stranded DNA binding protein [K07466]
* JMJ58_14370: DNA-binding protein [K10848; EC 3.1.-.-]
* JMJ58_08485: DNA polymerase sliding clamp [K04802]
* JMJ58_19900: ATP-dependent DNA ligase [K10747; EC 6.5.1.1, 6.5.1.6, 6.5.1.7]

Related pathways
* RNA polymerase
